MapMan bin: Nutrient uptake > metal homeostasis > iron > regulation > bHLH-IVa-class iron homeostasis regulator
Species: Spirodela polyrhiza
Database: MapMan bin assignment (PLAZA 5.0)
Identifier: 25.4.2.1.7
Parent bin: Nutrient uptake > metal homeostasis > iron > regulation

Genes assigned to this bin (2):
- Spipo2G0107000
- Spipo0G0154500
